Sfmbt1
Organism: Rattus norvegicus (translated from human by orthology)
Evidence: text mining, prediction, high-throughput screens or automatic expansion of pathway diagrams; not curated as such by hand
Identifier: Q9JMD2
Protein name: Scm-like with four MBT domains protein 1

Text-mined or predicted regulation:
1. Myod1 induces transcription of Sfmbt1 [ExTRI; PMID 23349461]
2. Transcription factors without a cited paper, each regulates transcription of Sfmbt1: A0A8I5ZMQ8, A6IHU9, E2f4, Egr1, Esr1, Ets1, Foxa1, Gata2, Gata3, Hnf4a, Spi1 [PAZAR, DoRothEA confidence D]; Terf1, Zfx [ReMap, DoRothEA confidence D]